Osmoregulated periplasmic glucan (OPG) biosynthesis in Pseudorhodobacter antarcticus

Class: Glycan metabolism. Proteins placed by automatic annotation (unreviewed entries).

Other members. Genes: SAMN05216227_10345 (A0A1H8KQJ6)
